One subsystem of EMBL GEMs Leptospira broomii serovar Hurstbridge str 5399, a genome-scale metabolic model of Leptospira broomii serovar Hurstbridge str 5399: 5 reactions and 4 genes.
The model file names no subsystems; reactions are grouped by the subsystem or pathway that their identifiers have in BiGG, VMH, KEGG or MetaCyc, so a group may be only a fragment of its pathway.

1. 4 amino 5 hydroxymethyl 2 methylpyrimidine synthetase
   5-amino-1-(5-phospho-D-ribosyl)imidazole + H2O => 4-Amino-5-hydroxymethyl-2-methylpyrimidine + Glycolaldehyde + 0.5 O2 + Phosphate  (cytosol)
   Genes: WP_020987261.1

2. Biotin synthase, EC 2.8.1.6
   Dethiobiotin + 2 Sulfur => Biotin + H+ + Hydrogen sulfide  (cytosol)
   Genes: WP_010569852.1

3. Uroporphyrinogen methyltransferase, EC 2.1.1.107
   2 S-Adenosyl-L-methionine + Uroporphyrinogen III => 2 S-Adenosyl-L-homocysteine + 2 H+ + Dihydrosirohydrochlorin  (cytosol)
   Genes: WP_010568301.1

4. Sirohydrochlorin dehydrogenase  NAD, EC 1.3.1.76
   NAD+ + Dihydrosirohydrochlorin => H+ + NADH + Sirohydrochlorin  (cytosol)

5. Sirohydrochlorin ferrochetalase, EC 4.99.1.4
   Fe2+ + Sirohydrochlorin => 2 H+ + Siroheme  (cytosol)
   Genes: WP_010571833.1

Genes: WP_020987261.1, WP_010569852.1, WP_010571833.1, WP_010568301.1

Subsystem: Coenzymes and prosthetic groups